36807.3 (emmamglass/ProbioticsAndWomensHealth), a genome-scale metabolic model of Microbacterium laevaniformans: subsystems with one or two reactions
The model file names no subsystems; reactions are grouped by the subsystem or pathway that their identifiers have in BiGG, VMH, KEGG or MetaCyc, so a group may be only a fragment of its pathway.
Gene identifiers with a prefix, such as mhos:CXR34_13060, appear to be sequence matches in KEGG and can belong to other species.

enterobacterial common antigen biosynthesis
1. Udp-N-Acetyl-D-Glucosamine:Undecaprenyl-Phosphate N-Acetyl-D-Glucosamine Phosphotransferase, EC 2.7.8.33
   UDP-N-acetylglucosamine + Undecaprenylphosphate <-> UMP + Undecaprenyl diphospho N-acetyl-glucosamine  (cytosol)
   Genes: mhos:CXR34_13060 or gur:Gura_3046

Aminoacyl-tRNA biosynthesis
1. Glu-Trna(Gln):L-Glutamine Amido-Ligase(Adp-Forming), EC 6.3.5.7
   ATP + L-Glutamine + Glu-tRNA(Gln) + H2O <-> ADP + Phosphate + L-Glutamate + Gln-tRNA(Gln) + H+  (cytosol)
   Genes: mhos:CXR34_09680 or mhos:CXR34_09685 or mhos:CXR34_09675
2. Asp-tRNA(Asn):L-glutamine amido-ligase (ADP-forming), EC 6.3.5.6
   Asn-tRNA(Asn) + ADP + Phosphate + L-Glutamate + 2 H+ <-> Asp-tRNA(Asn) + H2O + ATP + L-Glutamine  (cytosol)
   Genes: mhos:CXR34_09680 or mhos:CXR34_09685 or mhos:CXR34_09675

unsaturated, even numbered fatty acid beta-oxidation
1. Atech2, EC 4.2.1.119, 4.2.1.17, 4.2.1.55
   3-Hydroxybutanoyl-CoA <-> H2O + Crotonyl-CoA  (cytosol)
   Genes: dex:HWD60_13890 or mhos:CXR34_02625 or mhos:CXR34_02250

pyruvate fermentation to acetate and lactate I
1. Pyruvate Dehydrogenase, EC 1.2.1.-, 1.2.1.M10, 1.2.4.1
   CoA + NAD + Pyruvate <-> Acetyl-CoA + NADH + CO2  (cytosol)
   Genes: mhos:CXR34_01530 or mhos:CXR34_11265 or mhos:CXR34_11260 or mhos:CXR34_11270 or mhos:CXR34_11890 or nbr:O3I_019205 or mhos:CXR34_10265 or mhos:CXR34_01525 or pgm:PGRAT_22890 or mhos:CXR34_01535 or aqd:D1816_25410 or mhos:CXR34_10440

N-Glycan biosynthesis
1. GDPmannose:dolichyl-phosphate O-beta-D-mannosyltransferase, EC 2.4.1.83
   GDP-mannose + Dolichyl phosphate + H+ <-> Dolichyl phosphate D-mannose + GDP  (cytosol)
   Genes: pvn:A7sIIA15_02430 or sti:Sthe_2076 or mhos:CXR34_16230

D-Arginine and D-ornithine metabolism
1. D-Threo-2,4-Diaminopentanoate:Nadp+ Oxidoreductase(Deaminating), EC 1.4.1.12
   2,4-Diaminopentanoate + H2O + NADP <-> 2-Amino-4-oxopentanoate + NADPH + NH3 + H+  (cytosol)
   Genes: sbh:SBI_01547
2. D-threo-2,4-diaminopentanoate:NAD+ oxidoreductase (deaminating), EC 1.4.1.12
   H2O + NAD + 2,4-Diaminopentanoate <-> NADH + NH3 + H+ + 2-Amino-4-oxopentanoate  (cytosol)
   Genes: sbh:SBI_01547

D-Alanine metabolism
1. ALAR, EC 5.1.1.1
   L-Alanine <-> D-Alanine  (cytosol)
   Genes: rrs:RoseRS_2559 or cms:CMS0521 or mhos:CXR34_14855
2. ALAALAr, EC 6.3.2.4
   ATP + 2 D-Alanine -> ADP + Phosphate + H+ + Ala-Ala  (cytosol)
   Genes: mhos:CXR34_09395

Glycosphingolipid biosynthesis - ganglio series
1. N-Acetyl-D-galactosaminyl-(N-acetylneuraminyl)-D-galactosyl-D- glucosylceramide N-acetylhexosaminohydrolase, EC 3.2.1.52
   GM2 + H2O <-> N-Acetyl-beta-D-galactosamine + GM3  (cytosol)
   Genes: mhos:CXR34_14435

Phosphonate and phosphinate metabolism
1. acetyl-CoA:demethylphosphinothricin N-acetyltransferase, EC 2.3.1.-, 2.3.1.183
   Demethylphosphinothricin + Acetyl-CoA <-> N-Adpt + CoA + H+  (cytosol)
   Genes: svc:STVA_27230 or pmob:HG718_07830

Nitrogen metabolism
1. ATP:carbamate phosphotransferase, EC 2.7.2.2
   Carbamate + ATP <-> ADP + Carbamoylphosphate  (cytosol)
   Genes: mhos:CXR34_10935 or haxi:HAALTHF_04080n or mhos:CXR34_10930 or rry:C1O28_05330
2. reduced ferredoxin:dinitrogen oxidoreductase (ATP-hydrolysing), EC 1.18.6.1
   N2 + 16 H2O + 16 ATP + 8 Reducedferredoxin <-> 16 ADP + 16 Phosphate + 2 NH3 + 6 H+ + 8 Oxidizedferredoxin + H2  (cytosol)
   Genes: mig:Metig_1207 or rsq:Rsph17025_0774

cyanate degradation
1. Carbonic acid hydro-lyase, EC 4.2.1.1
   H+ + H2CO3 <-> H2O + CO2  (cytosol)
   Genes: acom:CEW83_16885 or mhos:CXR34_07140 or mrm:A7982_13556 or sur:STAUR_2177

molybdenum cofactor biosynthesis
1. ATP:molybdopterin adenylyltransferase, EC 2.7.7.75
   Molybdopterin + ATP <-> 5'-O-{[({[(5aR,8R,9aR)-2-amino-4-oxo-6-sulfanyl-7-sulfido-3,5,5a,8,9a,10-hexahydro-4H-pyrano[3,2-g]pteridin-8-yl]methoxy}phosphinato)oxy]phosphinato}adenosine + PPi  (cytosol)
   Genes: gao:A2G06_04075
2. Adenylyl-Molybdopterin:Molybdate Molybdate Transferase (Amp-Forming), EC 2.10.1.1
   Molybdate + 5'-O-{[({[(5aR,8R,9aR)-2-amino-4-oxo-6-sulfanyl-7-sulfido-3,5,5a,8,9a,10-hexahydro-4H-pyrano[3,2-g]pteridin-8-yl]methoxy}phosphinato)oxy]phosphinato}adenosine + H+ <-> Mo-molybdopterin + H2O + AMP  (cytosol)
   Genes: iva:Isova_2221 or aai:AARI_04680 or mhos:CXR34_04870 or lxl:KDY119_02433

Styrene degradation
1. Acrylamidase, EC 3.5.1.4
   Acrylamide + H2O -> Acrylate + NH3  (cytosol)
   Genes: lagg:B0E33_10030 or mhos:CXR34_02555 or mhos:CXR34_01295 or vei:Veis_0353

Penicillin and cephalosporin biosynthesis
1. rxn03327, EC 1.21.3.1
   ACV + O2 -> Isopenicillin N + 2 H2O  (cytosol)
   Genes: psuu:Psuf_059690
2. Cephalosporin-C acetylhdrolase, EC 3.1.1.41
   Cephalosporin C + H2O <-> Deacetylcephalosporin C + Acetate + H+  (cytosol)
   Genes: mhos:CXR34_02230

Synthesis and degradation of ketone bodies
1. 3-Hydroxybutanoate:Nad+ Oxidoreductase, Glyoxysome, EC 1.1.1.30
   (R)-3-Hydroxybutanoate + NAD <-> NADH + H+ + Acetoacetate  (cytosol)
   Genes: mhos:CXR34_09135
2. Succinyl-Coa:Acetoacetate Coa-Transferase, EC 2.8.3.5
   Acetoacetate + Succinyl-CoA <-> Acetoacetyl-CoA + Succinate  (cytosol)
   Genes: mhos:CXR34_09155 or mhos:CXR34_09150

Phenylpropanoid biosynthesis
1. S-Adenosyl-L-Methionine:Caffeoyl-Coa 3-O-Methyltransferase, EC 2.1.1.104
   5-Hydroxyferuloyl-CoA + S-Adenosyl-L-methionine <-> Sinapoyl-CoA + S-Adenosyl-homocysteine + H+  (cytosol)
   Genes: rca:Rcas_1933 or kit:CFP65_2063
2. Beta-D-Glucosyl-2-Coumarinate Glucohydrolase, EC 3.2.1.21
   beta-D-Glucosyl-2-coumarinate + H2O <-> 2-Coumarinate + beta-D-Glucose  (cytosol)
   Genes: mhos:CXR34_01395 or mhos:CXR34_04630 or lxy:O159_27230 or noa:BKM31_32915 or mfol:DXT68_14260 or now:GBF35_11770

Ascorbate and aldarate metabolism
1. L-Gulono-1,4-Lactone:Oxygen 2-Oxidoreductase, EC 1.1.3.8
   L-Gulonolactone + O2 -> L-xylo-Hexulonolactone + H2O2  (cytosol)
   Genes: riv:Riv7116_6302
2. rxn00449, EC 1.1.3.8
   L-Ascorbate + H+ <-> L-xylo-Hexulonolactone  (cytosol)
   Genes: riv:Riv7116_6302

Naphthalene degradation
1. Alcohol:Nad+ Oxidoreductase, EC 1.1.1.1
   (2-Naphthyl)methanol + NAD <-> 2-Naphthaldehyde + NADH + H+  (cytosol)
   Genes: bul:BW21_1944 or mhos:CXR34_11950 or bde:BDP_1109 or ncl:C5F47_08205 or mhos:CXR34_07200 or btk:BT9727_0165 or lca:LSEI_2787 or mts:MTES_1651
2. 1-Hydroxymethylnaphthalene:Nad+ Oxidoreductase, EC 1.1.1.1
   1-Naphthalenemethanol + NAD <-> 1-Naphthaldehyde + NADH + H+  (cytosol)
   Genes: bul:BW21_1944 or mhos:CXR34_11950 or bde:BDP_1109 or ncl:C5F47_08205 or mhos:CXR34_07200 or btk:BT9727_0165 or lca:LSEI_2787 or mts:MTES_1651

glycerol degradation V
1. Phosphoenolpyruvate:glycerone phosphotransferase, EC 2.7.1.121
   Glycerone + Phosphoenolpyruvate -> Pyruvate + Glycerone-phosphate  (cytosol)
   Genes: mhos:CXR34_16005 or mhos:CXR34_16000 or iva:Isova_1173 or tfa:BW733_04390 or six:BSY16_5148 or mhos:CXR34_16010

Butirosin and neomycin biosynthesis
1. FMN reductase, EC 1.5.1.-, 1.5.1.29, 1.5.1.38
   NADPH + FMN + H+ <-> NADP + FMNH2  (cytosol)
   Genes: mhos:CXR34_12665 or arh:AHiyo8_35660

superpathway of cytosolic glycolysis (plants), pyruvate dehydrogenase and TCA cycle
1. 2-Oxoglutarate dehydrogenase complex, EC 1.2.1.M9, 1.2.4.2, 1.8.1.4
   NAD + CoA + 2-Oxoglutarate <-> NADH + CO2 + Succinyl-CoA  (cytosol)
   Genes: mhos:CXR34_11890 or nbr:O3I_019205 or mhos:CXR34_13540 or mhos:CXR34_10435 or pgm:PGRAT_22890 or aqd:D1816_25410 or mhos:CXR34_10440

beta-alanine biosynthesis II
1. Propionate--Coa Ligase, EC 6.2.1.1, 6.2.1.17
   ATP + CoA + Propionate -> Propionyl-CoA + PPi + AMP + H+  (cytosol)
   Genes: thc:TCCBUS3UF1_8380 or mip:AXH82_06000 or mhos:CXR34_05335 or rch:RUM_09930 or azz:DEW08_02685

Retinol metabolism
1. Retinol Dehydrogenase, EC 1.1.1.1, 1.1.1.105
   Retinol + NAD <-> Retinal + NADH + H+  (cytosol)
   Genes: bde:BDP_1109 or ncl:C5F47_08205 or mhos:CXR34_07200 or btk:BT9727_0165 or lca:LSEI_2787 or mts:MTES_1651

Biosynthesis of ansamycins
1. 1-deoxy-1-imino-D-erythrose 4-phosphate synthase, EC 2.2.1.1
   Aminofructose 6-phosphate + ribose-5-phosphate <-> Iminoerythrose 4-phosphate + Sedoheptulose7-phosphate  (cytosol)
   Genes: mip:AXH82_15825 or mhos:CXR34_11440

Ethylbenzene degradation
1. R05506, EC 2.3.1.-, 2.3.1.16
   Benzoyl acetyl-CoA + CoA <-> Benzoyl-CoA + Acetyl-CoA  (cytosol)
   Genes: mhos:CXR34_02615 or mhos:CXR34_10560

Fluorobenzoate degradation
1. 5-fluoromuconolactone lactonohydrolase, EC 3.1.1.45
   5-Fluoromuconolactone + H2O <-> F- + 2 H+ + Maleylacetate  (cytosol)
   Genes: llu:AKJ09_01258 or otr:OTERR_28340 or moc:BB934_10560
2. 4-fluoromuconolactone lactonohydrolase, EC 3.1.1.45
   4-Fluoromuconolactone + H2O <-> 2 H+ + F- + Maleylacetate  (cytosol)
   Genes: llu:AKJ09_01258 or otr:OTERR_28340 or moc:BB934_10560

Caprolactam degradation
1. N-cyclohexylformamide hydro-lyase, EC 4.2.1.103
   N-Cyclohexylformamide + H+ <-> Cyclohexyl isocyanide + H2O  (cytosol)
   Genes: aori:SD37_22555 or aalg:AREALGSMS7_04982
2. epsilon-Caprolactone lactonohydrolase, EC 3.1.1.-, 3.1.1.17
   2-Oxepanone + H2O -> 6-Hydroxyhexanoate + H+  (cytosol)
   Genes: lmoi:VV02_08280 or paut:Pdca_38290 or lmoi:VV02_16325

S-methyl-5'-thioadenosine degradation III
1. S-Methyl-5'-Thioadenosine Amidohydrolase, EC 3.5.4.31
   H2O + H+ + 5-Methylthioadenosine <-> 5'-Deoxy-5'-methylthioinosine + NH3  (cytosol)
   Genes: hah:Halar_2123 or mhos:CXR34_01315 or rfs:C1I64_18595

phenazine-1-carboxylate biosynthesis
1. (2S)-2-Amino-4-Deoxychorismate:L-Glutamate Aminotransferase, EC 2.6.1.86
   L-Glutamine + Chorismate <-> 2-amino-2-deoxyisochorismic acid + L-Glutamate  (cytosol)
   Genes: mhos:CXR34_12920 or mste:MSTE_00260

Steroid degradation
1. Androsta-1,4-Diene-3,17-Dione,Nadh:Oxygen Oxidoreductase (9Alpha-Hydroxylating), EC 1.14.13.142
   1,4-Androstadiene-3,17-dione + NADH + O2 + H+ -> 9alpha-Hydroxyandrosta-1,4-diene-3,17-dione + H2O + NAD  (cytosol)
   Genes: rpy:Y013_19255
2. 3-Hydroxy-9,10-Secoandrosta-1,3,5(10)-Triene-9,17-Dione,Fmnh2:Oxygen Oxidoreductase, EC 1.14.14.12
   3-HSA + O2 + FMNH2 -> 3,4-Dihydroxy-9,10-secoandrosta-1,3,5(10)-triene-9,17-dione + H2O + FMN  (cytosol)
   Genes: abai:IMCC26256_11430

Sphingolipid metabolism
1. Sulfatide sulfohydrolase, EC 3.1.6.1, 3.1.6.8
   Sulfatide + H2O <-> Cerebroside + Sulfate + H+  (cytosol)
   Genes: vir:X953_15095
2. N-Acylsphingosine amidohydrolase, EC 3.5.1.23
   Ceramide + H2O <-> Sphingoid + Fatty acid  (cytosol)
   Genes: nfr:ERS450000_03561

citrate lyase activation
1. Atp:3'-Dephospho-Coa 5-Triphosphoribosyltransferase, EC 2.4.2.52, 2.7.8.25
   Dephospho-CoA + ATP <-> 2'-(5''-triphosphoribosyl)-3'-dephospho-CoA + Adenine  (cytosol)
   Genes: auh:AWM75_07060

superpathway of seleno-compound metabolism
1. O3-Acetyl-L-serine acetate-lyase (adding hydrogen sulfide), EC 2.5.1.47
   O-Acetyl-L-serine + Selenide <-> Acetate + Selenocysteine  (cytosol)
   Genes: pfla:Pflav_073950 or mhos:CXR34_13075

Isoflavonoid biosynthesis
1. 2',7-dihydroxy-4',5'-methylenedioxyisoflavone reductase, EC 1.3.1.45
   Vestitone + NADP <-> 2'-Hydroformononetin + NADPH + 2 H+  (cytosol)
   Genes: mhos:CXR34_12325

L-idonate degradation
1. L-Idonate:NADP oxidoreductase, EC 1.1.1.128, 1.1.1.264
   L-Idonate + NADP <-> 5-Dehydrogluconate + NADPH + H+  (cytosol)
   Genes: mhos:CXR34_06930

rubber biosynthesis
1. Farnesyl Diphosphate:Isopentenyl Diphosphate Farnesyl Cistransferase, EC 2.5.1.-
   Isopentenyldiphosphate + Farnesyldiphosphate -> trans,trans,cis-Geranylgeranyl diphosphate + PPi + H+  (cytosol)

L-methionine biosynthesis IV (archaea)
1. rxn41427_c, EC 2.8.1.m
   2 Reduced-ferredoxins + 3 H+ + H2S + L-Aspartate4-semialdehyde <-> 2 Oxidized-ferredoxins + H2O + Homocysteine  (cytosol)

poly(ribitol phosphate) wall teichoic acid biosynthesis I (B. subtilis)
1. Udp-N-Acetyl-D-Mannosamine:N-Acetyl-Beta-D-Glucosaminyldiphosphoundecaprenol Beta-1,4-N-Acetylmannosaminyltransferase, EC 2.4.1.187
   UDP-N-acetyl-D-mannosamine + Undecaprenyl diphospho N-acetyl-glucosamine <-> N-Acetyl-beta-D-mannosaminyl-1,4-N-acetyl-D- glucosaminyldiphosphoundecaprenol + UDP  (cytosol)

L-lysine biosynthesis I
1. L-Aspartate-4-Semialdehyde Hydro-Lyase (Adding Pyruvate And Cyclizing), EC 4.2.1.52
   Pyruvate + L-Aspartate4-semialdehyde -> Dihydrodipicolinate + 2 H2O + H+  (cytosol)

iron reduction and absorption
1. RXN-9458.ce
   2 Fe2+ [extracellular] <-> 2 Fe2+ [cytosol]

nitrogen fixation I (ferredoxin)
1. NITROGENASE-RXN, EC 1.18.6.1
   16 H2O + 16 ATP + N2 + 8 Reduced-ferredoxins <-> 16 ADP + 16 Phosphate + 2 NH3 + 6 H+ + H2 + 8 Oxidized-ferredoxins  (cytosol)

mevalonate pathway II (archaea)
1. phosphomevalonate decarboxylase
   5-phosphomevalonate + H+ -> H2O + CO2 + Isopentenyl phosphate  (cytosol)

Monoterpenoid biosynthesis
1. Geranyl-Diphosphate Diphosphate-Lyase [Cyclizing, (-)-Endo-Fenchol-Forming], EC 4.2.3.10
   H2O + Geranyldiphosphate <-> Fenchyl alcohol + PPi + H+  (cytosol)

L-leucine degradation I
1. 4-Methyl-2-Oxopentanoate:Nad+ Oxidoreductase (Coa-Mehtylpropanoylating), EC 1.2.1.25
   NAD + CoA + 4MOP <-> Isovaleryl-CoA + NADH + CO2  (cytosol)

hydrogen production I
1. bifurcating [FeFe] hydrogenase, EC 1.12.1.4
   NAD + 2 H2 + 2 Oxidized-ferredoxins <-> NADH + 3 H+ + 2 Reduced-ferredoxins  (cytosol)

nitrogen fixation II (flavodoxin)
1. Reduced Flavodoxin:Dinitrogen Oxidoreductase (Atp-Hydrolysing), EC 1.19.6.1
   H2O + ATP + 7 H+ + N2 + 6 Reduced-flavodoxins <-> ADP + Phosphate + 2 NH3 + 6 Oxidized-flavodoxins  (cytosol)

capsaicin biosynthesis
1. RXN-8926
   Isobutyryl-CoA + 3 H2O + H+ + 2 Malonyl-acyl-carrierprotein- <-> (E)-8-methyl-6-nonenoate + 4 O2 + CoA + 2 ACP  (cytosol)
2. rxn41088_c
   9 NADPH + 8 H+ + Isobutyryl-CoA + 2 Malonyl-acyl-carrierprotein- <-> 5 H2O + 9 NADP + CoA + 2 ACP + (E)-8-methyl-6-nonenoate  (cytosol)

nitrite-dependent anaerobic methane oxidation
1. R09996
   2 NO <-> O2 + N2  (cytosol)